Organism: Vigna radiata

Inferred computationally, by protein orthology, from the curated rice pathway; names of forms and residue numbers follow that pathway's proteins.

Steps:

Step 1. chlorophyll a+diphosphate->chlorophyllide a+phytyl-PP
Inputs: chlorophyll a + PPi
Outputs: chlorophyllide a + phytyl-PP
Takes place in: plastid stroma
Where:
  phytyl-PP = (E)-3,7,11,15-tetramethylhexadec-2-en-1-yl diphosphate

These steps make up the pathway: Chlorophyll cycle
Plant Reactome R-VRA-1119320; GO: chlorophyll cycle (GO:0033354)

Part of: Cofactor biosyntheses